Organism: Kribbella flavida DSM 17836, genome GCF_000024345.1 (Actinomycetota); 14 of 15 orthologous groups of one pathway present.

- NuoB, NADH:ubiquinone oxidoreductase 20 kD subunit (chain B) or related Fe-S oxidoreductase (COG0377; EC 7.1.1.2): KFLA_RS31035 (WP_041289557.1, 187 aa), KFLA_RS31275 (WP_012923853.1, 184 aa)
- NuoD, NADH:ubiquinone oxidoreductase 49 kD subunit (chain D) (COG0649; EC 7.1.1.2): KFLA_RS31265 (WP_012923851.1, 445 aa), KFLA_RS32055 (WP_012924002.1, 401 aa)
- NuoK, NADH:ubiquinone oxidoreductase subunit 11 or 4L (chain K) (COG0713; EC 7.1.1.2): KFLA_RS31230 (WP_012923844.1, 99 aa)
- NuoA, NADH:ubiquinone oxidoreductase subunit 3 (chain A) (COG0838; EC 7.1.1.2): KFLA_RS31085 (WP_148256781.1, 118 aa), KFLA_RS31280 (WP_012923854.1, 119 aa)
- NuoJ, NADH:ubiquinone oxidoreductase subunit 6 (chain J) (COG0839; EC 7.1.1.2): KFLA_RS30955 (WP_012923787.1, 176 aa), KFLA_RS31235 (WP_012923845.1, 277 aa)
- NuoC, NADH:ubiquinone oxidoreductase 27 kD subunit (chain C) (COG0852; EC 7.1.1.2): KFLA_RS31030 (WP_012923802.1, 262 aa), KFLA_RS31270 (WP_012923852.1, 235 aa)
- NuoH, NADH:ubiquinone oxidoreductase subunit 1 (chain H) (COG1005; EC 7.1.1.2): KFLA_RS31010 (WP_012923798.1, 316 aa), KFLA_RS31245 (WP_012923847.1, 445 aa)
- NuoN, NADH:ubiquinone oxidoreductase subunit 2 (chain N) (COG1007; EC 7.1.1.2): KFLA_RS30935 (WP_012923783.1, 483 aa), KFLA_RS31215 (WP_237706898.1, 508 aa)
- NuoM, NADH:ubiquinone oxidoreductase subunit 4 (chain M) (COG1008; EC 7.1.1.2): KFLA_RS30940 (WP_012923784.1, 519 aa), KFLA_RS31220 (WP_012923842.1, 507 aa)
- NuoL, Membrane H+-translocase/NADH:ubiquinone oxidoreductase subunit 5 (chain L)/Multisubunit Na+/H+ antiporter, MnhA subunit (COG1009; EC 7.1.1.2): KFLA_RS30945 (WP_012923785.1, 587 aa), KFLA_RS31225 (WP_012923843.1, 624 aa)
- NuoG, NADH dehydrogenase/NADH:ubiquinone oxidoreductase 75 kD subunit (chain G) (COG1034; EC 7.1.1.2): KFLA_RS31250 (WP_012923848.1, 809 aa)
- NuoI, Formate hydrogenlyase subunit 6/NADH:ubiquinone oxidoreductase 23 kD subunit (chain I) (COG1143; EC 7.1.1.2): KFLA_RS31240 (WP_237706899.1, 161 aa)
- NuoF, NADH:ubiquinone oxidoreductase, NADH-binding 51 kD subunit (chain F) (COG1894; EC 7.1.1.2): KFLA_RS10460 (WP_012919756.1, 565 aa), KFLA_RS31255 (WP_012923849.1, 433 aa)
- NuoE, NADH:ubiquinone oxidoreductase 24 kD subunit (chain E) (COG1905; EC 7.1.1.2): KFLA_RS10460 (WP_012919756.1, 565 aa), KFLA_RS31260 (WP_012923850.1, 275 aa)
Not found in this genome: NDUFA12 (COG3761)

Pathway or system: NADH dehydrogenase.
